A KEGG organism pathway
Organism: Parasedimentitalea psychrophila (Prokaryotes > Bacteria > Alphaproteobacteria > Parasedimentitalea)
Genes are placed on KEGG's reference pathway by orthology. The organism may not use every step.

Genes
  nth (QPJ95_09545): endonuclease III [K10773; EC 3.2.2.-, 4.2.99.18]
  QPJ95_20880: uracil-DNA glycosylase [K03648; EC 3.2.2.27]
  mutY (QPJ95_08655): A/G-specific adenine glycosylase [K03575; EC 3.2.2.31]
  mutM (QPJ95_07165): bifunctional DNA-formamidopyrimidine glycosylase/DNA-(apurinic or apyrimidinic site) lyase [K10563; EC 3.2.2.23, 4.2.99.18]
  QPJ95_20770: DNA-3-methyladenine glycosylase 2 family protein [K01247; EC 3.2.2.21]
  QPJ95_15145: DNA-3-methyladenine glycosylase I [K01246; EC 3.2.2.20]
  QPJ95_05030: uracil-DNA glycosylase [K21929; EC 3.2.2.27]
  QPJ95_08775: exodeoxyribonuclease III [K01142; EC 3.1.11.2]
  xth (QPJ95_15895): exodeoxyribonuclease III [K01142; EC 3.1.11.2]
  polA (QPJ95_06935): DNA polymerase I [K02335; EC 2.7.7.7]
  recJ (QPJ95_01115): single-stranded-DNA-specific exonuclease RecJ [K07462; EC 3.1.-.-]
  ligA (QPJ95_19190): NAD-dependent DNA ligase LigA [K01972; EC 6.5.1.2]

The pathway described above: Base excision repair - Parasedimentitalea psychrophila
KEGG pathway ppso03410
Class: Genetic Information Processing > Replication and repair
